Organism: Aquilegia oxysepala
Source: MapMan bin assignment (PLAZA 5.0)

Synthetase (1):
Aqoxy2G00099

Bifunctional dehydrogenase and cyclohydrolase (3):
Aqoxy5G00715, Aqoxy5G01491, Aqoxy7G04045

Synthetase (1):
Aqoxy6G00397

Reductase (1):
Aqoxy2G00629

Cycloligase (1):
Aqoxy3G00847

MapMan bin: Coenzyme metabolism > tetrahydrofolate metabolism > tetrahydrofolate (THF) interconversions
Identifier: 7.5.7
Parent bin: Coenzyme metabolism > tetrahydrofolate metabolism
Child terms with annotated genes: Coenzyme metabolism > tetrahydrofolate metabolism > tetrahydrofolate (THF) interconversions > 10-formyl-THF synthetase (1); Coenzyme metabolism > tetrahydrofolate metabolism > tetrahydrofolate (THF) interconversions > bifunctional 5,10-methylene-THF dehydrogenase and 5,10-methenyl-THF cyclohydrolase (3); Coenzyme metabolism > tetrahydrofolate metabolism > tetrahydrofolate (THF) interconversions > 5,10-methenyl-THF synthetase (1); Coenzyme metabolism > tetrahydrofolate metabolism > tetrahydrofolate (THF) interconversions > 5,10-methylene-THF reductase (1); Coenzyme metabolism > tetrahydrofolate metabolism > tetrahydrofolate (THF) interconversions > 5-formyl-THF cycloligase (1)
